A KEGG organism pathway
Organism: Bartonella taylorii (Prokaryotes > Bacteria > Alphaproteobacteria > Bartonella)
Derived from the reference map by orthology, which does not show that the pathway is active here.

Reaction sequence 1:
(1) L-Glutamate => N-Acetyl-L-glutamate. Acetyl-CoA + L-Glutamate <=> CoA + N-Acetyl-L-glutamate (R00259, EC 2.3.1.1). Catalysed by glutamate N-acetyltransferase / amino-acid N-acetyltransferase: argJ (LAJ60_07190).
(2) N-Acetyl-L-glutamate => N-Acetyl-L-glutamate 5-phosphate. ATP + N-Acetyl-L-glutamate <=> ADP + N-Acetyl-L-glutamate 5-phosphate (R02649, EC 2.7.2.8). Catalysed by acetylglutamate kinase: argB (LAJ60_06525).
(3) N-Acetyl-L-glutamate 5-phosphate => N-Acetyl-L-glutamate 5-semialdehyde. N-Acetyl-L-glutamate 5-semialdehyde + Orthophosphate + NADP+ <=> N-Acetyl-L-glutamate 5-phosphate + NADPH + H+ (R03443, EC 1.2.1.38). Catalysed by N-acetyl-gamma-glutamyl-phosphate reductase: argC (LAJ60_01690).
(4) N-Acetyl-L-glutamate 5-semialdehyde => N-Acetylornithine. N-Acetylornithine + 2-Oxoglutarate <=> N-Acetyl-L-glutamate 5-semialdehyde + L-Glutamate (R02283, EC 2.6.1.11). Catalysed by acetylornithine/N-succinyldiaminopimelate aminotransferase: LAJ60_06715.
(5) N-Acetylornithine <=> L-Ornithine. N-Acetylornithine + L-Glutamate <=> L-Ornithine + N-Acetyl-L-glutamate (R02282, EC 2.3.1.35). Catalysed by glutamate N-acetyltransferase / amino-acid N-acetyltransferase: argJ.

Reaction sequence 2:
(1) Carbamoyl phosphate + L-Ornithine => L-Citrulline. Carbamoyl phosphate + L-Ornithine <=> Orthophosphate + L-Citrulline (R01398, EC 2.1.3.3). Catalysed by ornithine carbamoyltransferase: argF (LAJ60_06710).
(2) L-Citrulline + L-Aspartate => N-(L-Arginino)succinate. ATP + L-Citrulline + L-Aspartate <=> AMP + Diphosphate + N-(L-Arginino)succinate (R01954, EC 6.3.4.5). Catalysed by argininosuccinate synthase: LAJ60_06325.
(3) N-(L-Arginino)succinate => L-Arginine + Fumarate. N-(L-Arginino)succinate <=> Fumarate + L-Arginine (R01086, EC 4.3.2.1). Catalysed by argininosuccinate lyase: argH (LAJ60_05965).

Reaction sequence 3 (genes listed for only part of it):
(1) Ammonia => L-Glutamine. ATP + L-Glutamate + Ammonia <=> ADP + Orthophosphate + L-Glutamine (R00253, EC 6.3.1.2). Catalysed by glutamine synthetase: glnA (LAJ60_02080), LAJ60_07785.
(2) L-Glutamine => Carbamoyl phosphate. 2 ATP + L-Glutamine + HCO3- + H2O <=> 2 ADP + Orthophosphate + L-Glutamate + Carbamoyl phosphate (R00575, EC 6.3.5.5). Catalysed by carbamoyl-phosphate synthase large subunit: carB (LAJ60_03180); carbamoyl-phosphate synthase small subunit: carA (LAJ60_03165).
(3) Carbamoyl phosphate => L-Citrulline. Reaction R01398 (argF), as in step 1 of reaction sequence 2.
(4) L-Citrulline => N-(L-Arginino)succinate. Reaction R01954 (LAJ60_06325), as in step 2 of reaction sequence 2.
(5) N-(L-Arginino)succinate => L-Arginine. Reaction R01086 (argH), as in step 3 of reaction sequence 2.
(6) L-Arginine => CO2 + Ammonia. Reaction R13308. No gene is listed for this step.

Further reactions:
L-Glutamate <=> Ammonia. L-Glutamate + NAD+ + H2O <=> 2-Oxoglutarate + Ammonia + NADH + H+ (R00243, EC 1.4.1.2). Catalysed by glutamate dehydrogenase: LAJ60_05905.
L-Glutamine => Ammonia. L-Glutamine + H2O <=> L-Glutamate + Ammonia (R00256, EC 3.5.1.2, 6.3.5.5). Catalysed by carbamoyl-phosphate synthase large subunit: carB; carbamoyl-phosphate synthase small subunit: carA; phosphoribosylformylglycinamidine synthase subunit PurQ / glutaminase: purQ (LAJ60_01890).
2-Oxoglutarate => L-Glutamate. L-Aspartate + 2-Oxoglutarate <=> Oxaloacetate + L-Glutamate (R00355, EC 2.6.1.1). Catalysed by aspartate aminotransferase: LAJ60_03190.

Name of this pathway: Arginine biosynthesis - Bartonella taylorii
KEGG pathway btay00220
Class: Metabolism > Amino acid metabolism

Modules complete in this genome:
Ornithine biosynthesis, glutamate => ornithine (M00028)
Arginine biosynthesis, ornithine => arginine (M00844)
